# RNA processing > RNA modification > pseudouridylation > tRNA pseudouridine synthase (TruD)

Organism: Avicennia marina
Source: MapMan bin assignment (PLAZA 5.0)

Genes assigned to this bin (1):
- MSTRG.16397

Identifier: 16.5.3.3
Parent bin: RNA processing > RNA modification > pseudouridylation
